Protein homeostasis > ubiquitin-proteasome system > ubiquitin-fold protein conjugation > SUMO conjugation (sumoylation) > SUMO E3 ligase activities > E3 ligase (SIZ1)
Zea mays, MapMan bin assignment (PLAZA 5.0)

Identifier: 19.2.2.2.4.1
Parent bin: Protein homeostasis > ubiquitin-proteasome system > ubiquitin-fold protein conjugation > SUMO conjugation (sumoylation) > SUMO E3 ligase activities

Genes assigned to this bin (3):
- LOC100381570 (uncharacterized LOC100381570)
- LOC103635939 (E3 SUMO-protein ligase SIZ1)
- LOC103651650 (E3 SUMO-protein ligase SIZ2)
